A KEGG organism pathway
Organism: Streptomyces kordofanensis (Prokaryotes > Bacteria > Actinomycetota > Streptomyces)
Genes are placed on KEGG's reference pathway by orthology. The organism may not use every step.
Only part of this genome's gene assignments is listed here.

[Reaction sequence 1 (genes listed for only part of it)]
1. 3-Phospho-D-glycerate <=> 3-Phosphonooxypyruvate. Reaction R01513.
2. 3-Phosphonooxypyruvate <=> O-Phospho-L-serine. O-Phospho-L-serine + 2-Oxoglutarate <=> 3-Phosphonooxypyruvate + L-Glutamate (R04173, EC 2.6.1.52). Catalysed by phosphoserine aminotransferase: serC (LUW75_14265).
3. O-Phospho-L-serine => L-Serine. O-Phospho-L-serine + H2O <=> L-Serine + Orthophosphate (R00582, EC 3.1.3.3). Catalysed by phosphoserine phosphatase: serB (LUW75_19925).

[Reaction sequence 2 (genes listed for only part of it)]
1. Glycine + Lipoylprotein => [Protein]-S8-aminomethyldihydrolipoyllysine + CO2. Reaction R03425.
2. [Protein]-S8-aminomethyldihydrolipoyllysine + Tetrahydrofolate <=> Dihydrolipoylprotein + 5,10-Methylenetetrahydrofolate + Ammonia (R04125, EC 2.1.2.10). Catalysed by glycine cleavage system T protein (aminomethyltransferase): gcvT (LUW75_05510).
3. Dihydrolipoylprotein => Lipoylprotein. Dihydrolipoylprotein + NAD+ <=> Lipoylprotein + NADH + H+ (R03815, EC 1.8.1.4). Catalysed by dihydrolipoyl dehydrogenase: lpdA (LUW75_12095), lpdA (LUW75_18535).
4. From the substrate of step 2: Glycine + Tetrahydrofolate => Ammonia + 5,10-Methylenetetrahydrofolate. Glycine + Tetrahydrofolate + NAD+ <=> 5,10-Methylenetetrahydrofolate + Ammonia + CO2 + NADH + H+ (R01221, EC 1.4.1.27). Catalysed by dihydrolipoyl dehydrogenase: lpdA; glycine cleavage system T protein (aminomethyltransferase): gcvT.

[Further reactions]
  L-Aspartate 4-semialdehyde => L-2,4-Diaminobutanoate. L-Glutamate + L-Aspartate 4-semialdehyde <=> 2-Oxoglutarate + L-2,4-Diaminobutanoate (R06977, EC 2.6.1.76). Catalysed by diaminobutyrate-2-oxoglutarate transaminase: ectB (LUW75_19665).
  L-Homoserine => O-Phospho-L-homoserine. ATP + L-Homoserine <=> ADP + O-Phospho-L-homoserine (R01771, EC 2.7.1.39). Catalysed by homoserine kinase: thrB (LUW75_05960).
  Sarcosine => Glycine. Sarcosine + H2O + Oxygen <=> Glycine + Formaldehyde + Hydrogen peroxide (R00610, EC 1.5.3.1). Catalysed by sarcosine oxidase: solA (LUW75_03990).

Name of this pathway: Glycine, serine and threonine metabolism - Streptomyces kordofanensis
KEGG pathway skor00260
Class: Metabolism > Amino acid metabolism
